A KEGG organism pathway
Organism: Chlamydia pecorum PV3056/3 (Prokaryotes > Bacteria > Chlamydiota > Chlamydia)
Projected from a reference pathway through KEGG orthologs, so not all of it need apply to this organism.

[Reactions]
- L-Arginine => Agmatine. L-Arginine <=> Agmatine + CO2 (R00566, EC 4.1.1.19). Catalysed by arginine decarboxylase: CPE1_0699.
- L-erythro-4-Hydroxyglutamate => (4R)-4-Hydroxy-2-oxoglutarate. L-erythro-4-Hydroxyglutamate + 2-Oxoglutarate <=> (4R)-4-Hydroxy-2-oxoglutarate + L-Glutamate (R05052, EC 2.6.1.1). Catalysed by aspartate aminotransferase: CPE1_0006.

This pathway is Arginine and proline metabolism - Chlamydia pecorum PV3056/3.
KEGG pathway cpeo00330
Class: Metabolism > Amino acid metabolism
